# Propanoate metabolism - Chryseobacterium nepalense
KEGG pathway cnp00640
Organism: Chryseobacterium nepalense (Prokaryotes > Bacteria > Bacteroidota > Chryseobacterium)
Genes are placed on KEGG's reference pathway by orthology. The organism may not use every step.
Class: Metabolism > Carbohydrate metabolism

## Propanoyl-CoA metabolism, propanoyl-CoA => succinyl-CoA (module M00741, partly present)
1. Propanoyl-CoA => (S)-Methylmalonyl-CoA. Reaction R01859. No gene is listed for this step.
2. (S)-Methylmalonyl-CoA <=> (R)-Methylmalonyl-CoA. (R)-Methylmalonyl-CoA <=> (S)-Methylmalonyl-CoA (R02765, EC 5.1.99.1). Catalysed by methylmalonyl-CoA/ethylmalonyl-CoA epimerase: mce (M0D58_14565).
3. (R)-Methylmalonyl-CoA <=> Succinyl-CoA (R00833, EC 5.4.99.2). Catalysed by methylmalonyl-CoA mutase: M0D58_03540, scpA (M0D58_10300).

## Further reactions
  Propanoyl-CoA <=> Propionyladenylate. Propionyladenylate + CoA <=> AMP + Propanoyl-CoA (R00926, EC 6.2.1.1, 6.2.1.17). Catalysed by acetyl-CoA synthetase: acs (M0D58_00355); propionyl-CoA synthetase: M0D58_00360.
  Propionyladenylate <=> Propanoate. ATP + Propanoate <=> Diphosphate + Propionyladenylate (R01354, EC 6.2.1.1, 6.2.1.17). Catalysed by acetyl-CoA synthetase: acs; propionyl-CoA synthetase: M0D58_00360.
  Thiamin diphosphate + 2-Oxobutanoate => 2-(alpha-Hydroxypropyl)thiamine diphosphate. 2-Oxobutanoate + Thiamin diphosphate <=> 2-(alpha-Hydroxypropyl)thiamine diphosphate + CO2 (R10996, EC 1.2.4.4). Catalysed by 2-oxoisovalerate dehydrogenase E1 component: M0D58_15440, M0D58_17000.
  2-(alpha-Hydroxypropyl)thiamine diphosphate + Enzyme N6-(lipoyl)lysine <=> Enzyme N6-(S-propyldihydrolipoyl)lysine + Thiamin diphosphate (R10997, EC 1.2.4.4). Catalysed by 2-oxoisovalerate dehydrogenase E1 component: M0D58_15440, M0D58_17000.
  Enzyme N6-(dihydrolipoyl)lysine => Enzyme N6-(lipoyl)lysine. Enzyme N6-(dihydrolipoyl)lysine + NAD+ <=> Enzyme N6-(lipoyl)lysine + NADH + H+ (R07618, EC 1.8.1.4). Catalysed by dihydrolipoyl dehydrogenase: lpdA (M0D58_03895), lpdA (M0D58_05510).
  Acetyl-CoA => Malonyl-CoA. ATP + Acetyl-CoA + HCO3- <=> ADP + Orthophosphate + Malonyl-CoA (R00742, EC 6.4.1.2). Catalysed by acetyl-CoA carboxylase, biotin carboxylase subunit: accC (M0D58_09270); acetyl-CoA carboxylase carboxyl transferase subunit alpha: M0D58_09335; acetyl-CoA carboxylase carboxyl transferase subunit beta: accD (M0D58_10865); acetyl-CoA carboxylase biotin carboxyl carrier protein: accB (M0D58_09265).
  Succinate <=> Succinyl-CoA. ATP + Succinate + CoA <=> ADP + Orthophosphate + Succinyl-CoA (R00405, EC 6.2.1.5). Catalysed by succinyl-CoA synthetase alpha subunit: sucD (M0D58_15600); succinyl-CoA synthetase beta subunit: sucC (M0D58_08210).
  Methylglyoxal => Hydroxyacetone. Methylglyoxal + NADPH + H+ <=> Hydroxyacetone + NADP+ (R02528, EC 1.1.1.-). Catalysed by NADP-dependent alcohol dehydrogenase: M0D58_00190.

## Compounds on the reference map, across all species
Acetyl-CoA; Succinate; Thiamin diphosphate; Malonyl-CoA; Succinyl-CoA; beta-Alanine; Propanoyl-CoA; 2-Oxobutanoate; Glycerone phosphate; Propanoate; (S)-Lactate; 3-Oxopropanoate; (S)-Lactaldehyde; Propanal; Acrylic acid; Methylglyoxal; Propane-1,2-diol; (S)-Methylmalonyl-CoA; Propynoate; Lactoyl-CoA; Propenoyl-CoA; 3-Hydroxypropanoate; (R)-Methylmalonyl-CoA; Methylmalonate; 2-Methylcitrate; beta-Alanyl-CoA; Propanoyl phosphate; (Z)-But-2-ene-1,2,3-tricarboxylate; (2S,3R)-3-Hydroxybutane-1,2,3-tricarboxylate; Hydroxyacetone; 3-Hydroxypropionyl-CoA; Propane-1-ol; Propionyladenylate; 2-Hydroxybutanoic acid; 3-Oxopropionyl-CoA; (S)-Methylmalonate semialdehyde; Enzyme N6-(lipoyl)lysine; Enzyme N6-(dihydrolipoyl)lysine; 2-(alpha-Hydroxypropyl)thiamine diphosphate; Enzyme N6-(S-propyldihydrolipoyl)lysine; 2-Methyl-trans-aconitate

## Related pathways
  Glycolysis / Gluconeogenesis; Citrate cycle (TCA cycle); Glycine, serine and threonine metabolism; Cysteine and methionine metabolism; Valine, leucine and isoleucine degradation; beta-Alanine metabolism; Pyruvate metabolism; C5-Branched dibasic acid metabolism; Pantothenate and CoA biosynthesis
